Pathway: Porphyrin metabolism - Helicobacter cetorum MIT 00-7128
KEGG pathway hce00860
Organism: Helicobacter cetorum MIT 00-7128 (Prokaryotes > Bacteria > Campylobacterota > Helicobacter)
The steps and any description are KEGG's general ones. This genome's genes are matched to them by orthology.
Class: Metabolism > Metabolism of cofactors and vitamins

Porphyrins are a group of chemical compounds with the backbone ring structure consisting of four linked pyrrole units. Metal complexes of porphyrins, as well as those of corrinoids with the one-carbon shorter ring structure, play important biological roles. They include iron-containing heme, magnesium-containing chlorophyll, nickel-containing coenzyme F430 and cobalt-containing cobamide (such as vitamin B12 coenzyme) as shown in this map.

## Heme biosynthesis, plants and bacteria, glutamate => heme (module M00121, complete in this genome)
(1) L-Glutamate => L-Glutamyl-tRNA(Glu). tRNA(Glu) + L-Glutamate + ATP <=> L-Glutamyl-tRNA(Glu) + Diphosphate + AMP (R05578, EC 6.1.1.17). Catalysed by glutamyl-tRNA synthetase: gltX (HCW_06045).
(2) L-Glutamyl-tRNA(Glu) => (S)-4-Amino-5-oxopentanoate. L-Glutamyl-tRNA(Glu) + NADPH + H+ <=> (S)-4-Amino-5-oxopentanoate + tRNA(Glu) + NADP+ (R04109, EC 1.2.1.70). Catalysed by glutamyl-tRNA reductase: hemA (HCW_06630).
(3) (S)-4-Amino-5-oxopentanoate => 5-Aminolevulinate. 5-Aminolevulinate <=> (S)-4-Amino-5-oxopentanoate (R02272, EC 5.4.3.8). Catalysed by glutamate-1-semialdehyde 2,1-aminomutase: HCW_03300.
(4) 5-Aminolevulinate => Porphobilinogen. 2 5-Aminolevulinate <=> Porphobilinogen + 2 H2O (R00036, EC 4.2.1.24). Catalysed by porphobilinogen synthase: HCW_07315.
(5) Porphobilinogen => Hydroxymethylbilane. 4 Porphobilinogen + H2O <=> Hydroxymethylbilane + 4 Ammonia (R00084, EC 2.5.1.61). Catalysed by hydroxymethylbilane synthase: hemC (HCW_06620).
(6) Hydroxymethylbilane => Uroporphyrinogen III. Hydroxymethylbilane <=> Uroporphyrinogen III + H2O (R03165, EC 4.2.1.75). Catalysed by uroporphyrinogen-III synthase: hemD (HCW_02670).
(7) Uroporphyrinogen III => Coproporphyrinogen III. Uroporphyrinogen III <=> Coproporphyrinogen III + 4 CO2 (R03197, EC 4.1.1.37). Catalysed by uroporphyrinogen decarboxylase: hemE (HCW_05465).
(8) Coproporphyrinogen III => Protoporphyrinogen IX. Coproporphyrinogen III + 2 S-Adenosyl-L-methionine <=> Protoporphyrinogen IX + 2 CO2 + 2 L-Methionine + 2 5'-Deoxyadenosine (R06895, EC 1.3.98.3). Catalysed by oxygen-independent coproporphyrinogen III oxidase: HCW_05705.
(9) Protoporphyrinogen IX => Protoporphyrin. Protoporphyrinogen IX + 3 Acceptor <=> Protoporphyrin + 3 Reduced acceptor (R12605, EC 1.3.99.-). Catalysed by protoporphyrinogen IX oxidase: HCW_01535, HCW_04125.
(10) Protoporphyrin => Heme. Protoporphyrin + Fe2+ <=> Heme + 2 H+ (R00310, EC 4.98.1.1). Catalysed by protoporphyrin/coproporphyrin ferrochelatase: hemH (HCW_04870).

## Further reactions
Coproporphyrin III => Fe-coproporphyrin III. Fe-coproporphyrin III + 2 H+ <=> Coproporphyrin III + Fe2+ (R11329, EC 4.99.1.9). Catalysed by protoporphyrin/coproporphyrin ferrochelatase: hemH.
Uroporphyrinogen I => Coproporphyrinogen I. Uroporphyrinogen I <=> Coproporphyrinogen I + 4 CO2 (R04972, EC 4.1.1.37). Catalysed by uroporphyrinogen decarboxylase: hemE.
Heme => Biliverdin-IX-delta + Fe2+. Heme + 3 Reduced acceptor + 3 Oxygen <=> Biliverdin-IX-delta + CO + Fe2+ + 3 Acceptor + 3 H2O (R11816, EC 1.14.99.58). Catalysed by heme oxygenase (biliverdin-IX-beta and delta-forming): HCW_06130.
Heme => Biliverdin-IX-beta + Fe2+. Heme + 3 Reduced acceptor + 3 Oxygen <=> Biliverdin-IX-beta + CO + Fe2+ + 3 Acceptor + 3 H2O (R11817, EC 1.14.99.58). Catalysed by heme oxygenase (biliverdin-IX-beta and delta-forming): HCW_06130.

## Modules complete in this genome
Heme biosynthesis, plants and bacteria, glutamate => heme (M00121)
